Organism: Sulfurivermis fontis JG42, genome GCF_004001245.1 (Gammaproteobacteria); 4 of 8 orthologous groups of one pathway present.

- PdxB, 4-phosphoerythronate dehydrogenase (COG1052; EC 1.1.1.290): EP379_RS01780 (WP_127475177.1, 130 aa)
  4-phospho-D-erythronate + NAD(+) = (R)-3-hydroxy-2-oxo-4-phosphooxybutanoate + NADH + H(+)
- dxs, Deoxyxylulose-5-phosphate synthase (COG1154; EC 2.2.1.7): EP379_RS10160 (WP_127477702.1, 633 aa)
  D-glyceraldehyde 3-phosphate + pyruvate + H(+) = 1-deoxy-D-xylulose 5-phosphate + CO2
- pdxA, 4-hydroxy-L-threonine phosphate dehydrogenase PdxA (COG1995; EC 1.1.1.262): EP379_RS13245 (WP_127478253.1, 329 aa)
  4-(phosphooxy)-L-threonine + NAD(+) = 3-amino-2-oxopropyl phosphate + CO2 + NADH
- pdxJ, Pyridoxine 5'-phosphate synthase PdxJ (COG0854; EC 2.6.99.2): EP379_RS07390 (WP_232023993.1, 255 aa)
  3-amino-2-oxopropyl phosphate + 1-deoxy-D-xylulose 5-phosphate = pyridoxine 5'-phosphate + phosphate + 2 H2O + H(+)
Not found in this genome: pdxK (COG2240), pdxH (COG0259), SNZ1 (COG0214), SNZ2 (COG0311)

Pathway or system: Pyridoxal phosphate biosynthesis.
